Pentose and glucuronate interconversions in unclassified Ruminococcus (metagenomic species pangenome msp_0420)
Subsystem of Gut microbiome atlas model msp_0420, a genome-scale metabolic model of unclassified Ruminococcus (metagenomic species pangenome msp_0420). It holds 20 reactions.
The model file names no subsystems; reactions are grouped by the subsystem or pathway that their identifiers have in BiGG, VMH, KEGG or MetaCyc, so a group may be only a fragment of its pathway.

1. UTP:alpha-D-glucose-1-phosphate uridylyltransferase (rxn00213), EC 2.7.7.9
   UTP + Glucose-1-phosphate <-> PPi + UDP-glucose  (cytosol)

2. UDPglucose:NAD+ oxidoreductase (rxn00211), EC 1.1.1.22
   H2O + 2 NAD + UDP-glucose -> 2 NADH + 3 H+ + UDPglucuronate  (cytosol)

3. D-xylose:NADP+ 1-oxidoreductase (rxn01042), EC 1.1.1.179
   NADP + Xylose <-> NADPH + H+ + D-Xylonolactone  (cytosol)

4. D-Xylose ketol-isomerase (rxn01044), EC 5.3.1.5
   Xylose <-> D-Lyxulose  (cytosol)

5. ATP:D-xylulose 5-phosphotransferase (rxn01199), EC 2.7.1.17
   ATP + D-Lyxulose -> ADP + D-Xylulose5-phosphate  (cytosol)

6. L-ribulose-5-phosphate 4-epimerase (rxn04082), EC 5.1.3.4
   L-ribulose-5-phosphate <-> D-Xylulose5-phosphate  (cytosol)

7. ATP:D-ribulose 5-phosphotransferase (rxn01114), EC 2.7.1.16, 2.7.1.47
   ATP + D-Ribulose -> ADP + D-Ribulose5-phosphate  (cytosol)

8. 2-Dehydro-3-deoxy-D-gluconate:NAD+ 5-oxidoreductase (rxn01124), EC 1.1.1.125, 1.1.1.127
   NADH + H+ + 2,5-Diketo-3-deoxy-D-gluconate -> NAD + 2-keto-3-deoxygluconate  (cytosol)

9. L-Arabitol:NAD+ 1-oxidoreductase (rxn01290), EC 1.1.1.21
   NADH + H+ + L-Arabinose -> NAD + L-Lyxitol  (cytosol)

10. L-Arabitol:NADP+ 1-oxidoreductase (rxn01291), EC 1.1.1.21
   NADPH + H+ + L-Arabinose -> NADP + L-Lyxitol  (cytosol)

11. L-Arabinose ketol-isomerase (rxn01292), EC 5.3.1.4
   L-Arabinose <-> L-Ribulose  (cytosol)

12. ATP:L-ribulose 5-phosphotransferase (rxn01763), EC 2.7.1.16
   ATP + L-Ribulose -> ADP + L-ribulose-5-phosphate  (cytosol)

13. L-Xylulose 1-phosphate lactaldehyde-lyase (rxn01308), EC 4.1.2.19
   L-Xylulose 1-phosphate -> Glycerone-phosphate + Glycolaldehyde  (cytosol)

14. D-Altronate:NAD+ 3-oxidoreductase (rxn01857), EC 1.1.1.58
   NAD + D-Altronate <-> NADH + H+ + D-Tagaturonate  (cytosol)

15. D-Galacturonate ketol-isomerase (rxn01457), EC 5.3.1.12
   D-Galacturonate <-> D-Tagaturonate  (cytosol)

16. D-mannonate hydro-lyase (rxn03885), EC 4.2.1.8
   D-Mannonate -> H2O + 2-keto-3-deoxygluconate  (cytosol)

17. D-arabinitol:NAD+ 2-oxidoreductase (D-ribulose-forming) (rxn04932), EC 1.1.1.250
   NADH + H+ + D-Ribulose -> NAD + D-Lyxitol  (cytosol)

18. rxn05122, EC 3.2.1.67
   H2O + Digalacturonate -> 2 D-Galacturonate  (cytosol)

19. beta-D-Glucuronoside glucuronosohydrolase (rxn06005), EC 3.2.1.31
   H2O + Glucuronide -> Alcohol + Glucuronate  (cytosol)

20. D-Glucuronate ketol-isomerase (rxn01080), EC 5.3.1.12
   Glucuronate <-> D-Fructuronate  (cytosol)